# Protein homeostasis > ubiquitin-proteasome system > ubiquitin-fold protein deconjugation > ubiquitin deconjugation > OTU deubiquitinase activities > deubiquitinase (OTU3-4)

Organism: Solanum lycopersicum
Source: MapMan bin assignment (MapMan store resource 539)

Genes assigned to this bin (1):
- LOC101256027 (OVARIAN TUMOR DOMAIN-containing deubiquitinating enzyme 3)

Identifier: 19.2.3.1.2.3
Parent bin: Protein homeostasis > ubiquitin-proteasome system > ubiquitin-fold protein deconjugation > ubiquitin deconjugation > OTU deubiquitinase activities
